A KEGG organism pathway
Organism: Anaerococcus vaginalis (Prokaryotes > Bacteria > other Bacillota > Anaerococcus)
Derived from the reference map by orthology, which does not show that the pathway is active here.

Reaction sequence 1 (genes listed for only part of it):
(1) Oxaloacetate + Acetyl-CoA <=> Citrate. Citrate + CoA <=> Acetyl-CoA + H2O + Oxaloacetate (R00351, EC 2.3.3.5). Catalysed by 2-methylcitrate synthase: I6H45_07455.
(2) Citrate <=> Isocitrate. Reaction R01325 then R01900 or R01324. No gene is listed for this step.
(3) Isocitrate <=> 2-Oxoglutarate. Isocitrate + NAD+ <=> 2-Oxoglutarate + CO2 + NADH + H+ (R00709, EC 1.1.1.41). Catalysed by isocitrate dehydrogenase (NAD+): I6H45_07460.

Further reactions:
  Fumarate <=> (S)-Malate. (S)-Malate <=> Fumarate + H2O (R01082, EC 4.2.1.2). Catalysed by fumarate hydratase, class II: I6H45_06850.
  Pyruvate <=> Acetyl-CoA. 2 Reduced ferredoxin + Acetyl-CoA + CO2 + 2 H+ <=> 2 Oxidized ferredoxin + Pyruvate + CoA (R01196, EC 1.2.7.1). Catalysed by pyruvate-ferredoxin/flavodoxin oxidoreductase: nifJ (I6H45_05385), nifJ (I6H45_01130).

The pathway described above: Citrate cycle (TCA cycle) - Anaerococcus vaginalis
KEGG pathway avg00020
Class: Metabolism > Carbohydrate metabolism

The citrate cycle (TCA cycle, Krebs cycle) is an important aerobic pathway for the final steps of the oxidation of carbohydrates and fatty acids. The cycle starts with acetyl-CoA, the activated form of acetate, derived from glycolysis and pyruvate oxidation for carbohydrates and from beta oxidation of fatty acids. The two-carbon acetyl group in acetyl-CoA is transferred to the four-carbon compound of oxaloacetate to form the six-carbon compound of citrate. In a series of reactions two carbons in citrate are oxidized to CO2 and the reaction pathway supplies NADH for use in the oxidative phosphorylation and other metabolic processes. The pathway also supplies important precursor metabolites including 2-oxoglutarate. At the end of the cycle the remaining four-carbon part is transformed back to oxaloacetate. According to the genome sequence data, many organisms seem to lack genes for the full cycle, but contain genes for specific segments.

Modules complete in this genome:
  Citrate cycle, first carbon oxidation, oxaloacetate => 2-oxoglutarate (M00010)
  Pyruvate oxidation, pyruvate => acetyl-CoA (M00307)
